Polyamine metabolism > putrescine biosynthesis > plastidial/nuclear pathway
Glycine max, MapMan bin assignment (PLAZA 5.0)

Identifier: 8.1.1
Parent bin: Polyamine metabolism > putrescine biosynthesis
Child terms with annotated genes: Polyamine metabolism > putrescine biosynthesis > plastidial/nuclear pathway > arginine decarboxylase (2); Polyamine metabolism > putrescine biosynthesis > plastidial/nuclear pathway > agmatine iminohydrolase (1); Polyamine metabolism > putrescine biosynthesis > plastidial/nuclear pathway > N-carbamoylputrescine amidohydrolase (3)

Polyamine metabolism > putrescine biosynthesis > plastidial/nuclear pathway > arginine decarboxylase (2):
- LOC100793552 (arginine decarboxylase)
- ADC (arginine decarboxylase)

Polyamine metabolism > putrescine biosynthesis > plastidial/nuclear pathway > agmatine iminohydrolase (1):
LOC100811750

Polyamine metabolism > putrescine biosynthesis > plastidial/nuclear pathway > N-carbamoylputrescine amidohydrolase (3):
LOC100786744, LOC100812549, LOC100785492
